A KEGG organism pathway
Organism: Fannyhessea vaginae (Prokaryotes > Bacteria > Actinomycetota > Fannyhessea)
Projected from a reference pathway through KEGG orthologs, so not all of it need apply to this organism.

## Reactions
- beta-Alanine => Pantothenate. ATP + (R)-Pantoate + beta-Alanine <=> AMP + Diphosphate + Pantothenate (R02473, EC 6.3.2.1). Catalysed by pantoate--beta-alanine ligase: I6G91_03985; pantoate ligase / CMP/dCMP kinase: I6G91_03015.
- 3-Aminopropanal => beta-Alanine. 3-Aminopropanal + NAD+ + H2O <=> beta-Alanine + NADH + H+ (R00904, EC 1.2.1.3). Catalysed by aldehyde dehydrogenase (NAD+): I6G91_00230.
- 4-Aminobutyraldehyde => 4-Aminobutanoate. 4-Aminobutyraldehyde + NAD+ + H2O <=> 4-Aminobutanoate + NADH + H+ (R02549, EC 1.2.1.3). Catalysed by aldehyde dehydrogenase (NAD+): I6G91_00230.

This pathway is beta-Alanine metabolism - Fannyhessea vaginae.
KEGG pathway fvg00410
Class: Metabolism > Metabolism of other amino acids
